Gluconeogenesis in Faecalibacter rhinopitheci

Class: Carbohydrate biosynthesis. Proteins placed by automatic annotation (unreviewed entries).

Member: glucose-6-phosphate isomerase (EC 5.3.1.9). Genes: pgi (IM532_05070, A0A8J7K405)
  alpha-D-glucose 6-phosphate = beta-D-fructose 6-phosphate [RHEA:11816]
Member: triose-phosphate isomerase (EC 5.3.1.1). Genes: tpiA (IM532_11505, A0A8J7KIM5)
  D-glyceraldehyde 3-phosphate = dihydroxyacetone phosphate [RHEA:18585]
Member: phosphoenolpyruvate carboxykinase (ATP) (EC 4.1.1.49). Genes: pckA (IM532_09730, A0A8J7K4L0)
  oxaloacetate + ATP = phosphoenolpyruvate + ADP + CO2 [RHEA:18617]
